L-isoleucine biosynthesis in Thermoplasma acidophilum DSM 1728

Class: Amino-acid biosynthesis. Proteins placed by automatic annotation (unreviewed entries).

Other members. Genes: Ta0113 (Q9HLW2)
